Organism: Mus musculus (translated from human by orthology)

Regulation collected from pathway and interaction resources:
Signalling regulators without a cited paper, each activates [this gene product]: Plg [Wang]
Signalling regulators without a cited paper, each inhibits [this gene product]: Serpine1 [Wang]

Target: Habp2
Identifier: E9QM92